# Protein biosynthesis > ribosome biogenesis > large ribosomal subunit (LSU) > LSU proteome > component RPP0

Organism: Cenchrus purpureus
Source: MapMan bin assignment (PLAZA 5.0)

Genes assigned to this bin (6):
GWHGAORA013314 GWHGAORA006037 GWHGAORA035698 GWHGAORA005845 GWHGAORA049830 GWHGAORA013303

Identifier: 17.1.2.1.45
Parent bin: Protein biosynthesis > ribosome biogenesis > large ribosomal subunit (LSU) > LSU proteome
